# HAS3
Organism: Homo sapiens
Evidence: text mining, prediction, high-throughput screens or automatic expansion of pathway diagrams; not curated as such by hand
Identifier: O00219
Protein name: Hyaluronan synthase 3

Text-mined or predicted regulation:
1. Transcription factors without a cited paper, each regulates transcription of HAS3: CTCF, E2F4, EGR1, STAT1, TFAP2C [PAZAR, DoRothEA confidence D]; EBF1, NFKB1, PAX5, POU2F2, RAD21, SMC3, SP1, TCF12 [ENCODE-distal]; LEF1, SP4 [ReMap, DoRothEA confidence D]; ZC3H8 [ARACNe-GTEx, ReMap, DoRothEA confidence C]